A KEGG organism pathway
Organism: Micromonospora sagamiensis (Prokaryotes > Bacteria > Actinomycetota > Micromonospora)
Projected from a reference pathway through KEGG orthologs, so not all of it need apply to this organism.

[Reaction sequence 1 (genes listed for only part of it)]
Step 1: Sulfate <=> Adenylyl sulfate. ATP + Sulfate <=> Diphosphate + Adenylyl sulfate (R00529, EC 2.7.7.4). Catalysed by sulfate adenylyltransferase subunit 1: GCM10017556_32250, GCM10017556_33040; sulfate adenylyltransferase subunit 2: GCM10017556_32240, GCM10017556_33030; sulfate adenylyltransferase: GCM10017556_16400.
Step 2: Adenylyl sulfate => 3'-Phosphoadenylyl sulfate. Reaction R00509. No gene is listed for this step.
Step 3: 3'-Phosphoadenylyl sulfate => Sulfite. Thioredoxin + 3'-Phosphoadenylyl sulfate <=> Thioredoxin disulfide + Sulfite + Adenosine 3',5'-bisphosphate (R02021, EC 1.8.4.8). Catalysed by phosphoadenosine phosphosulfate reductase: cysH (GCM10017556_14980).
Step 4: Sulfite <=> Hydrogen sulfide. Hydrogen sulfide + 6 Oxidized ferredoxin + 3 H2O <=> Sulfite + 6 Reduced ferredoxin + 6 H+ (R00859, EC 1.8.7.1). Catalysed by sulfite reductase (ferredoxin): nirA (GCM10017556_15000).

[Further reactions]
  3'-Phosphoadenylyl sulfate => Adenylyl sulfate. 3'-Phosphoadenylyl sulfate + H2O <=> Adenylyl sulfate + Orthophosphate (R00508, EC 3.1.3.7). Catalysed by 3'(2'), 5'-bisphosphate nucleotidase: GCM10017556_32230, GCM10017556_33020; bifunctional oligoribonuclease and PAP phosphatase NrnA: GCM10017556_40310.
  O-Succinyl-L-homoserine + Hydrogen sulfide => Succinate + L-Homocysteine. O-Succinyl-L-homoserine + Hydrogen sulfide <=> L-Homocysteine + Succinate (R01288, EC 2.5.1.48). Catalysed by cystathionine gamma-synthase: GCM10017556_34830.
  Thiosulfate => Sulfite. Thiosulfate + Cyanide ion <=> Sulfite + Thiocyanate (R01931, EC 2.8.1.1). Catalysed by thiosulfate/3-mercaptopyruvate sulfurtransferase: GCM10017556_19680, GCM10017556_26430, sseA (GCM10017556_41210).
  Alkanesulfonate => Sulfite. Alkanesulfonate + Reduced FMN + Oxygen <=> Aldehyde + FMN + Sulfite + H2O (R07210, EC 1.14.14.5). Catalysed by FMN reductase: GCM10017556_09940.
  Methanesulfonic acid => Sulfite. Methanesulfonic acid + Reduced FMN + Oxygen <=> FMN + Sulfite + H2O + Formaldehyde (R10206, EC 1.14.14.34, 1.14.14.5). Catalysed by FMN reductase: GCM10017556_09940.

[Other genes on the map]
  GCM10017556_15490: lipoprotein [K15553]
  ssuC (GCM10017556_15510): sulfate ABC transporter permease [K15554]
  GCM10017556_15500: ABC transporter ATP-binding protein [K15555; EC 7.6.2.14]

The pathway described above: Sulfur metabolism - Micromonospora sagamiensis
KEGG pathway msag00920
Class: Metabolism > Energy metabolism
